Biotin metabolism in Bipolaris sorokiniana
Subsystem of Bipolaris sorokiniana CarveFungi after stoichiometry correction (JorgeAEP/JorgeEspejel_MasterThesis), a genome-scale metabolic model of Bipolaris sorokiniana. It holds 9 reactions and 4 genes.
The model file names no subsystems; reactions are grouped by the subsystem or pathway that their identifiers have in BiGG, VMH, KEGG or MetaCyc, so a group may be only a fragment of its pathway.

1. 3-hydroxyglutaryl-[acp]-methyl-ester:NADP+ oxidoreductase (1.1.1.100) (UF00039_C)
   3-ketoglutarate-methylester-[acp] + NADPH(4-) + H+ -> 3-hydroxyglutarate-methylester-[acp] + NADP(3-)  (cytosol)
   Genes: XP_007702272.1
   KEGG R10116

2. 3-hydroxypimeloyl-[acp]-methyl-ester:NADP+ oxidoreductase (1.1.1.100) (UF00040_C)
   3-ketopimelate-methylester-[acp] + NADPH(4-) + H+ -> 3-hydroxypimelate-methylester-[acp] + NADP(3-)  (cytosol)
   Genes: XP_007702272.1
   KEGG R10120

3. malonyl-[acyl-carrier protein] O-methyltransferase (2.1.1.197) (UF00836_C)
   malonyl-[acp] + S-adenosyl-L-methionine zwitterion -> malonate-methylester-[acp] + S-adenosyl-L-homocysteine zwitterion  (cytosol)
   KEGG R09543

4. dethiobiotin:sulfur sulfurtransferase (2.8.1.6) (UF01496_M)
   hydrogen sulfide + 2 S-adenosyl-L-methionine zwitterion + dethiobiotin(1-) -> biotinate + 2 5'-deoxyadenosine + 2 L-methionine zwitterion + 2 H+  (mitochondrion)
   Genes: XP_007703903.1
   KEGG R01078

5. pimeloyl-[acyl-carrier protein] methyl ester hydrolase (3.1.1.85) (UF01545_C)
   pimelate-methylester-[acp] + H2O -> pimeloyl-[acp] + methanol  (cytosol)
   KEGG R09725

6. 8-amino-7-oxononanoate synthase (2.3.1.47) (UF01034_C)
   L-alanine zwitterion + H+ + pimeloyl-CoA(5-) -> 8-amino-7-oxononanoic acid zwitterion + CO2 + coenzyme A(4-)  (cytosol)
   Genes: XP_007700279.1
   KEGG R03210

7. S-Adenosyl-L-methionine:8-amino-7-oxononanoate aminotransferase (2.6.1.62) (UF01232_C)
   8-amino-7-oxononanoic acid zwitterion + S-adenosyl-L-methionine zwitterion + H+ <-> S-adenosyl-4-methylthio-2-oxobutanoate + 7,8-diaminononanoate cation  (cytosol)
   Genes: XP_007703642.1
   KEGG R03231

8. 7.8-Diaminononanoate:carbon-dioxide cyclo-ligase (6.3.3.3) (UF02373_C)
   ATP(4-) + CO2 + 7,8-diaminononanoate cation -> ADP(3-) + dethiobiotin(1-) + 3 H+ + phosphate  (cytosol)
   Genes: XP_007703642.1
   KEGG R03182

9. 6-Carboxyhyxanoate:CoA ligase (AMP-forming) (6.2.1.14) (UF02277_C)
   ATP(4-) + coenzyme A(4-) + pimelate(2-) -> AMP(2-) + pimeloyl-CoA(5-) + diphosphate(3-)  (cytosol)
   KEGG R03209

Genes: XP_007702272.1, XP_007700279.1, XP_007703642.1, XP_007703903.1